Protein homeostasis > protein quality control > ER Quality Control (ERQC) machinery > BiP chaperone system > nucleotide exchange factor (Sil1)
Secale cereale, MapMan bin assignment (PLAZA 5.0)

Identifier: 19.1.1.2.6
Parent bin: Protein homeostasis > protein quality control > ER Quality Control (ERQC) machinery > BiP chaperone system

Genes assigned to this bin (1):
- GWHGASIY027165
